# Quorum sensing - Mycolicibacterium rhodesiae
KEGG pathway mrh02024
Organism: Mycolicibacterium rhodesiae (Prokaryotes > Bacteria > Actinomycetota > Mycolicibacterium)
Genes are placed on KEGG's reference pathway by orthology. The organism may not use every step.
Class: Cellular Processes > Cellular community - prokaryotes

Quorum sensing (QS) is a regulatory system that allows bacteria to share information about cell density and adjust gene expression accordingly. All QS bacteria produce and release chemical signal molecules called autoinducers (AIs) that increase in concentration as a function of cell density. The most commonly studied AIs belong to one of the following three categories: acylated homoserine lactones, also referred to as AI-1, used by Gram-negative bacteria; peptide signals, used by Gram-positive bacteria; and AI-2, used by both Gram-negative and Gram-positive bacteria. QS can be divided into at least 4 steps: production of AIs by the bacterial cell; release of AIs, either actively or passively, into the surrounding environment; recognition of AIs by specific receptors; and leading to changes in gene regulation once they exceed a threshold concentration. The processes controlled by QS include virulence, competence, conjugation, antibiotic production, motility, sporulation, and biofilm formation.

[Genes]
* MycrhN_2384: anthranilate/para-aminobenzoate synthase component I [K01657; EC 4.1.3.27]
* MycrhN_5210: anthranilate synthase component I [K01657; EC 4.1.3.27]
* MycrhN_2385: glutamine amidotransferase of anthranilate synthase or aminodeoxychorismate synthase [K01658; EC 4.1.3.27]
* MycrhN_4534: 3-deoxy-7-phosphoheptulonate synthase, class II [K01626; EC 2.5.1.54]
* MycrhN_3442: response regulator with CheY-like receiver domain and winged-helix DNA-binding domain [K07667]
* MycrhN_0592: glutamate decarboxylase [K01580; EC 4.1.1.15]
* MycrhN_1638: ABC-type Fe3+ transport system, periplasmic component [K02055]
* MycrhN_4065: spermidine/putrescine-binding periplasmic protein [K02055]
* MycrhN_1636: ABC-type spermidine/putrescine transport system, permease component II [K02053]
* MycrhN_4063: ABC-type spermidine/putrescine transport system, permease component II [K02053]
* MycrhN_1637: ABC-type uncharacterized transport system, permease component [K02054]
* MycrhN_4064: ABC-type spermidine/putrescine transport system, permease component I [K02054]
* MycrhN_1635: ABC-type spermidine/putrescine transport system, ATPase component [K02052]
* MycrhN_4066: ABC-type spermidine/putrescine transport system, ATPase component [K02052]
* MycrhN_4598: ABC-type branched-chain amino acid transport system, periplasmic component [K01999]
* MycrhN_5829: hypothetical protein [K01999]
* MycrhN_5839: hypothetical protein [K01999]
* MycrhN_4599: branched-chain amino acid ABC-type transport system, permease component [K01997]
* MycrhN_4600: ABC-type branched-chain amino acid transport system, permease component [K01998]
* MycrhN_4601: ABC-type branched-chain amino acid transport systems, ATPase component [K01995]
* MycrhN_4602: ABC-type branched-chain amino acid transport systems, ATPase component [K01996]
* MycrhN_0104: acyl-CoA synthetase (AMP-forming)/AMP-acid ligase II [K01897; EC 6.2.1.3]
* MycrhN_2618: acyl-CoA synthetase (AMP-forming)/AMP-acid ligase II [K01897; EC 6.2.1.3]
* MycrhN_3899: acyl-CoA synthetase (AMP-forming)/AMP-acid ligase II [K01897; EC 6.2.1.3]
* MycrhN_4525: AMP-forming long-chain acyl-CoA synthetase [K01897; EC 6.2.1.3]
* MycrhN_6192: acyl-CoA synthetase (AMP-forming)/AMP-acid ligase II [K01897; EC 6.2.1.3]
* MycrhN_2137: cAMP-binding protein [K10914]
* MycrhN_5357: riboflavin biosynthesis protein RibD [K11752; EC 3.5.4.26, 1.1.1.193]
* MycrhN_4407: ABC-type dipeptide transport system, periplasmic component [K02035]
* MycrhN_5464: ABC-type dipeptide transport system, periplasmic component [K02035]
* MycrhN_4406: ABC-type dipeptide/oligopeptide/nickel transport system, permease component [K02033]
* MycrhN_4405: ABC-type dipeptide/oligopeptide/nickel transport system, permease component [K02034]
* MycrhN_4404: ATPase component of various ABC-type transport systems with duplicated ATPase domain [K02031, K02032]
* MycrhN_1815: membrane protein insertase, YidC/Oxa1 family, C-terminal domain protein [K03217]
* MycrhN_0779: preprotein translocase, SecE subunit [K03073]
* MycrhN_5331: protein translocase, SecG subunit [K03075]
* MycrhN_0657: preprotein translocase, SecY subunit [K03076]
* MycrhN_5467: preprotein translocase, YajC subunit [K03210]
* MycrhN_0389: preprotein translocase, SecA subunit [K03070; EC 7.4.2.8]
* MycrhN_4809: preprotein translocase subunit SecA (ATPase, RNA helicase) [K03070; EC 7.4.2.8]
* MycrhN_5862: signal recognition particle-docking protein FtsY [K03110]
* MycrhN_5858: signal recognition particle protein [K03106; EC 3.6.5.4]

[Compounds on the reference map, across all species]
Oxygen; Orthophosphate; Sulfate; Succinate semialdehyde; 4-Aminobutanoate; L-Noradrenaline; L-Adrenaline; L-Fucose; N-Butyryl-L-homoserine lactone; N-(3-Oxooctanoyl)homoserine lactone; N-Heptanoylhomoserine lactone; N-(3-Hydroxy-7-cis-tetradecenoyl)homoserine lactone; 2-Heptyl-3-hydroxy-quinolone; AI-2; 3',5'-Cyclic diGMP; CAI-1; N-Acyl-L-homoserine lactone; cis-11-Methyl-2-dodecenoic acid; 2-Heptyl-4(1H)-quinolone; N-(4-Coumaroyl)-L-homoserine lactone; (4S)-4-Hydroxy-5-phosphooxypentane-2,3-dione; N-(3-Hydroxybutanoyl)-L-homoserine lactone; N-Hexanoyl-L-homoserine lactone; N-(3-Oxohexanoyl)-L-homoserine lactone; N-Octanoyl-L-homoserine lactone; N-3-Hydroxyoctanoyl-L-homoserine lactone; N-3-Oxo-dodecanoyl-L-homoserine lactone; cis-2-Dodecenoic acid; AIP-1; CSP; CSP; Blp; SHP2; SHP3; cCF10; iCF10; cAD1; iAD1; ComX pheromone; PhrA pentapeptide; PhrC pentapeptide; PhrE pentapeptide; PhrF pentapeptide; PhrG pentapeptide; PhrH pentapeptide; PhrK pentapeptide; NprX peptide; PapR peptide; AIP-2; AIP-3; AIP-4; AgrD peptide; AgrD1 peptide; GBAP; R-THMF

[Related pathways]
* Flagellar assembly
